Atrazine degradation in Cladophialophora bantiana CBS 173.52

Class: Xenobiotic degradation. Proteins placed by automatic annotation (unreviewed entries).

Sub-pathway: biuret from cyanurate
Step 1 of 1: cyanuric acid amidohydrolase (EC 3.5.2.15). Genes: Z519_09453 (A0A0D2H9Z2)
  cyanurate + H2O = 1-carboxybiuret + H(+) [RHEA:70363]
